A KEGG organism pathway
Organism: Kwoniella shandongensis (Eukaryotes > Fungi > Basidiomycetes > Tremellomycetes)
Genes are placed on KEGG's reference pathway by orthology. The organism may not use every step.
Only part of this genome's gene assignments is listed here.

## Reactions
* Urea => CO2. Urea + H2O <=> CO2 + 2 Ammonia (R00131, EC 3.5.1.5). Catalysed by urease: CI109_101150 (43586919).
* Urea => HCO3-. Urea + 2 H2O <=> HCO3- + 2 Ammonia (R13420, EC 3.5.1.5). Catalysed by urease: CI109_101150.

This pathway is Atrazine degradation - Kwoniella shandongensis.
KEGG pathway ksn00791
Class: Metabolism > Xenobiotics biodegradation and metabolism
